MapMan bin: Phytohormone action > brassinosteroid > perception and signal transduction
Species: Setaria viridis
Database: MapMan bin assignment (PLAZA 5.0)
Identifier: 11.3.2
Parent bin: Phytohormone action > brassinosteroid
Child terms with annotated genes: Phytohormone action > brassinosteroid > perception and signal transduction > receptor complex (14); Phytohormone action > brassinosteroid > perception and signal transduction > protein phosphatase (BSU/BSL) (3); Phytohormone action > brassinosteroid > perception and signal transduction > protein kinase (BIN2) (3); Phytohormone action > brassinosteroid > perception and signal transduction > transcription factor (BES/BZR) (6); Phytohormone action > brassinosteroid > perception and signal transduction > scaffold protein (TTL) (3)

Phytohormone action > brassinosteroid > perception and signal transduction > receptor complex (14):
LOC117835550, LOC117837786, LOC117838999, LOC117840200, LOC117840332, LOC117843152, LOC117844741, LOC117849713, LOC117856790, LOC117858673, LOC117860829, LOC117860970, LOC117861539, LOC117864462

Phytohormone action > brassinosteroid > perception and signal transduction > protein phosphatase (BSU/BSL) (3):
- LOC117838150 (serine/threonine-protein phosphatase BSL2 homolog)
- LOC117851034 (serine/threonine-protein phosphatase BSL2 homolog)
- LOC117849547 (serine/threonine-protein phosphatase BSL1 homolog)

Phytohormone action > brassinosteroid > perception and signal transduction > protein kinase (BIN2) (3):
- LOC117852092 (shaggy-related protein kinase GSK4)
- LOC117852380 (shaggy-related protein kinase eta)
- LOC117857739 (shaggy-related protein kinase GSK1)

Phytohormone action > brassinosteroid > perception and signal transduction > transcription factor (BES/BZR) (6):
LOC117852269, Sevir.1G024800, Sevir.3G400900, LOC117856209, LOC117842035, LOC117857230

Phytohormone action > brassinosteroid > perception and signal transduction > scaffold protein (TTL) (3):
LOC117848446, LOC117857635, LOC117856841
